Organism: Mus musculus (translated from human by orthology)
Evidence: text mining, prediction, high-throughput screens or automatic expansion of pathway diagrams; not curated as such by hand

Text-mined or predicted regulation:
1. Cebpb (CCAAT/enhancer-binding protein beta) induces transcription of [this gene product] [ExTRI, GEREDB; PMID 11012671, 16418324]
2. Cebpg (CCAAT/enhancer-binding protein gamma) induces transcription of [this gene product] [ExTRI, ReMap, DoRothEA confidence D; PMID 11012671, 16326703]
3. Ddit3 (DDIT3 upstream open reading frame protein) induces transcription of [this gene product] [ExTRI; PMID 10510472, 10912181]
4. Ddit3 (DNA damage-inducible transcript 3 protein) induces transcription of [this gene product] [ExTRI; PMID 10510472, 10912181]
5. Ar (Androgen receptor) regulates transcription of [this gene product] [HTRIdb, RegNetwork, TRED, DoRothEA confidence D; PMID 20610535]
6. Ascl1 (Achaete-scute homolog 1) induces transcription of [this gene product] [ExTRI; PMID 20382226]
7. Atf3 (Cyclic AMP-dependent transcription factor ATF-3) induces transcription of [this gene product] [ExTRI, ReMap, DoRothEA confidence D; PMID 23693077]
8. Bhlhe41 (Class E basic helix-loop-helix protein 41) induces transcription of [this gene product] [ExTRI; PMID 20006609]
9. Cebpd (CCAAT/enhancer-binding protein delta) induces transcription of [this gene product] [ARACNe-GTEx, ExTRI, ReMap, DoRothEA confidence C; PMID 11012671]
10. Hes1 (Transcription factor HES-1) induces transcription of [this gene product] [ExTRI; PMID 24894488]
11. Jun (Transcription factor Jun) induces transcription of [this gene product] [ExTRI, ReMap, DoRothEA confidence D; PMID 21734453]
12. Litaf (Lipopolysaccharide-induced tumor necrosis factor-alpha factor homolog) induces transcription of [this gene product] [ExTRI; PMID 15735726]
13. Mef2d induces transcription of [this gene product] [ExTRI; PMID 24390737]
14. Nacc1 (Nucleus accumbens-associated protein 1) induces transcription of [this gene product] [ExTRI; PMID 17804717]
15. Nfic (Nuclear factor 1 C-type) induces transcription of [this gene product] [ExTRI; PMID 17700520]
16. Nkx3-1 (Homeobox protein Nkx-3.1) induces transcription of [this gene product] [ExTRI; PMID 9405685]
17. Nr2c2 (Nuclear receptor subfamily 2 group C member 2) induces transcription of [this gene product] [ExTRI; PMID 22396141]
18. Nr3c2 induces transcription of [this gene product] [GEREDB; PMID 12969137]
19. Ovol1 (Putative transcription factor Ovo-like 1) induces transcription of [this gene product] [ExTRI; PMID 16908841]
20. Pax5 (Paired box protein Pax-5) induces transcription of [this gene product] [ExTRI; PMID 23820005]
21. Runx1 induces transcription of [this gene product] [ExTRI; PMID 21836608]
22. Spi1 (Transcription factor PU.1) induces transcription of [this gene product] [ExTRI; PMID 12048180]
23. Stat1 induces transcription of [this gene product] [ExTRI, PAZAR, DoRothEA confidence D; PMID 24894488]
24. Vdr (Vitamin D3 receptor) induces transcription of [this gene product] [ExTRI, PAZAR, ReMap, DoRothEA confidence B; PMID 23087083]
25. Transcription factors without a cited paper, each regulates transcription of [this gene product]: Atf1, Atf7, Bach2, Cdx2, E2f7, Eomes, Etv1, Foxk2, Gata1, Gm28047, Hnf1b, Ikzf1, Irf1, Junb, Klf1, Lhx2, Meis2, Myod1, Nfe2, Nr1h2, Pax6, Pknox1, Prox1, Rxra, Smad3, Smad4, Sox13, Sox6, Tal1, Tcf7, Tcf7l2, Tead4, Zeb2, Zfp110, Zfp369, Znf24, Znf318 [ReMap, DoRothEA confidence D]; Bach1, Crem, Fosl1 [ARACNe-GTEx, ReMap, DoRothEA confidence C]; Esr1, Ppara, Ppard, Rara [RegNetwork, TRED, DoRothEA confidence D]; Ets1 [ARACNe-GTEx, PAZAR, DoRothEA confidence D]; Fos [ENCODE-proximal, PAZAR, ReMap, DoRothEA confidence B]; Foxa1, Gata3, Hnf4a, Tfap2c [PAZAR, DoRothEA confidence D]; Gata2 [ENCODE-proximal, PAZAR, DoRothEA confidence D]; Nfe2l2 [JASPAR, ReMap, DoRothEA confidence C]; Rela [ARACNe-GTEx, KEGG, DoRothEA confidence D]; Sox2 [HOCOMOCO, PAZAR, DoRothEA confidence C]

Target: Gadd45a
Identifier: P48316
Protein name: Growth arrest and DNA damage-inducible protein GADD45 alpha